Central Metabolism in Fontimonas thermophila DSM 23609
Subsystem of EMBL GEMs Fontimonas thermophila DSM 23609, a genome-scale metabolic model of Fontimonas thermophila DSM 23609. It holds 3 reactions and 3 genes.
The model file names no subsystems; reactions are grouped by the subsystem or pathway that their identifiers have in BiGG, VMH, KEGG or MetaCyc, so a group may be only a fragment of its pathway.

- FAD + Glycerol 3-phosphate → Dihydroxyacetone phosphate + FADH2 in the cytosol. Glycerol-3-phosphate dehydrogenase (FAD) (EC 1.1.99.5), encoded by WP_091531687.1 or WP_091534733.1.
- Butanoyl-CoA ⇌ Isobutyryl-CoA in the cytosol. Isobutyryl-CoA mutase (EC 5.4.99.13), no gene assigned.
- Acetoacetate + Succinyl-CoA → Acetoacetyl-CoA + Succinate in the cytosol. 3-oxoacid CoA-transferase (Succinyl-CoA: acetoacetate) (EC 2.8.3.5), encoded by WP_091530246.1.